Organism: Eragrostis tef
Source: PlantRegMap
Method: promoter motif matches that lie in conserved elements or pass the FunTFBS conservation filter

Targets with a functional binding site (FunTFBS) (7):
maker-scaffold10236-snap-gene-0.48, maker-scaffold12259-snap-gene-0.13, maker-scaffold1728-snap-gene-1.37, maker-scaffold2025-snap-gene-1.57, maker-scaffold3108-augustus-gene-0.36, maker-scaffold5018-augustus-gene-1.37, maker-scaffold5792-augustus-gene-0.29

Targets with a motif in a conserved element (11):
maker-scaffold1113-snap-gene-0.32, maker-scaffold12446-augustus-gene-0.19, maker-scaffold1945-snap-gene-0.43, maker-scaffold456-augustus-gene-0.39, maker-scaffold5011-augustus-gene-0.9, maker-scaffold5060-snap-gene-0.32, maker-scaffold605-augustus-gene-0.26, maker-scaffold7005-augustus-gene-0.35, maker-scaffold7822-snap-gene-0.38, snap_masked-scaffold2703-abinit-gene-1.32, snap_masked-scaffold3685-abinit-gene-1.27

Regulon: maker-scaffold3358-augustus-gene-0.34 targets
